AMP biosynthesis via salvage pathway in Mycetocola zhadangensis

Class: Purine metabolism. Proteins placed by automatic annotation (unreviewed entries).

Sub-pathway: AMP from ADP
Step 1 of 1: adenylate kinase (EC 2.7.4.3). Genes: adk (D9V28_00505, A0A3L7J491)
  AMP + ATP = 2 ADP [RHEA:12973]

Sub-pathway: AMP from adenine
Step 1 of 1: adenine phosphoribosyltransferase (EC 2.4.2.7). Genes: apt (D9V28_13315, A0A3L7IT99)
  AMP + diphosphate = 5-phospho-alpha-D-ribose 1-diphosphate + adenine [RHEA:16609]
